MapMan bin: RNA biosynthesis > RNA polymerase II-dependent transcription > transcription co-activation > MEDIATOR complex > head module > component MED20
Species: Cucumis sativus
Database: MapMan bin assignment (MapMan store resource 536)
Identifier: 15.3.4.4.1.7
Parent bin: RNA biosynthesis > RNA polymerase II-dependent transcription > transcription co-activation > MEDIATOR complex > head module

Genes assigned to this bin (1):
- csav3_2g001190
